Organism: Elaeis guineensis
Source: MapMan bin assignment (PLAZA 5.0)

Genes assigned to this bin (2):
- p5.00_sc00033_p0054
- p5.00_sc00121_p0003

MapMan bin: RNA biosynthesis > RNA polymerase II-dependent transcription > transcription co-activation > SAGA complex > DUB histone deubiquitinating module > component SGF11
Identifier: 15.3.4.3.2.1
Parent bin: RNA biosynthesis > RNA polymerase II-dependent transcription > transcription co-activation > SAGA complex > DUB histone deubiquitinating module
